MapMan bin: Protein modification > phosphorylation > TKL protein kinase superfamily > protein kinase (LRR-XV)
Species: Calamus simplicifolius
Database: MapMan bin assignment (PLAZA 5.0)
Identifier: 18.4.1.15
Parent bin: Protein modification > phosphorylation > TKL protein kinase superfamily

Genes assigned to this bin (5):
CALSI_Maker00031060, CALSI_Maker00048911, CALSI_Maker00016730, CALSI_Maker00019062, CALSI_Maker00037022
